Histidine metabolism - Mus pahari (shrew mouse)
KEGG pathway mpah00340
Organism: Mus pahari (shrew mouse) (Eukaryotes > Animals > Mammals > Rodents)
Derived from the reference map by orthology, which does not show that the pathway is active here.
Class: Metabolism > Amino acid metabolism

[Histidine degradation, histidine => N-formiminoglutamate => glutamate (module M00045, complete in this genome)]
Step 1: L-Histidine => Urocanate. L-Histidine <=> Urocanate + Ammonia (R01168, EC 4.3.1.3). Catalysed by histidine ammonia-lyase: Hal (110326641).
Step 2: Urocanate => 4-Imidazolone-5-propanoate. 4-Imidazolone-5-propanoate <=> Urocanate + H2O (R02914, EC 4.2.1.49). Catalysed by urocanate hydratase: Uroc1 (110316962).
Step 3: 4-Imidazolone-5-propanoate => N-Formimino-L-glutamate. 4-Imidazolone-5-propanoate + H2O <=> N-Formimino-L-glutamate (R02288, EC 3.5.2.7). Catalysed by imidazolonepropionase: Amdhd1 (110326127).
Step 4: N-Formimino-L-glutamate => N-Formyl-L-glutamate. Reaction R02286. No gene is listed for this step.
Step 5: N-Formyl-L-glutamate => L-Glutamate. Reaction R00525. No gene is listed for this step.
Alternative to steps 4-5: N-Formimino-L-glutamate <=> L-Glutamate. 5-Formiminotetrahydrofolate + L-Glutamate <=> Tetrahydrofolate + N-Formimino-L-glutamate (R02287, EC 2.1.2.5). Catalysed by glutamate formiminotransferase / formiminotetrahydrofolate cyclodeaminase: Ftcd (110327010).

[Further reactions]
N(pi)-Methyl-L-histidine => beta-Alanyl-N(pi)-methyl-L-histidine. ATP + N(pi)-Methyl-L-histidine + beta-Alanine <=> ADP + Orthophosphate + beta-Alanyl-N(pi)-methyl-L-histidine (R03286, EC 6.3.2.11). Catalysed by carnosine synthase: Carns1 (110336527).
beta-Alanyl-N(pi)-methyl-L-histidine => N(pi)-Methyl-L-histidine. beta-Alanyl-N(pi)-methyl-L-histidine + H2O <=> beta-Alanine + N(pi)-Methyl-L-histidine (R03288, EC 3.4.13.20). Catalysed by beta-Ala-His dipeptidase: Cndp1 (110333472).
Imidazole-4-acetaldehyde => Imidazole-4-acetate. Imidazole-4-acetaldehyde + NAD+ + H2O <=> Imidazole-4-acetate + NADH + H+ (R04065, EC 1.2.1.3). Catalysed by aldehyde dehydrogenase (NAD+): Aldh2 (110313054), Aldh1b1 (110323147), 110331656; aldehyde dehydrogenase family 9 member A1: Aldh9a1 (110321543); aldehyde dehydrogenase family 7 member A1: Aldh7a1 (110333007).
N-Formyl-L-aspartate => L-Aspartate. N-Formyl-L-aspartate + H2O <=> Formate + L-Aspartate (R00526, EC 3.5.1.15). Catalysed by aspartoacylase: Aspa (110332490).
L-Histidine => Carnosine. ATP + L-Histidine + beta-Alanine <=> ADP + Orthophosphate + Carnosine (R01164, EC 6.3.2.11). Catalysed by carnosine synthase: Carns1.
Carnosine => L-Histidine. Carnosine + H2O <=> beta-Alanine + L-Histidine (R01166, EC 3.4.13.18, 3.4.13.20). Catalysed by beta-Ala-His dipeptidase: Cndp1; cytosolic nonspecific dipeptidase: Cndp2 (110332928).
L-Histidine => Histamine. L-Histidine <=> Histamine + CO2 (R01167, EC 4.1.1.22). Catalysed by histidine decarboxylase: Hdc (110318815).
Histamine => Imidazole-4-acetaldehyde. Histamine + Oxygen + H2O <=> Imidazole-4-acetaldehyde + Ammonia + Hydrogen peroxide (R02150, EC 1.4.3.22). Catalysed by diamine oxidase: 110317089, 110317172, 110316605, 110316610.
Histamine => N-Methylhistamine. S-Adenosyl-L-methionine + Histamine <=> S-Adenosyl-L-homocysteine + N-Methylhistamine (R02155, EC 2.1.1.8). Catalysed by histamine N-methyltransferase: Hnmt (110319128).
N-Methylhistamine => Methylimidazole acetaldehyde. N-Methylhistamine + H2O + Oxygen <=> Methylimidazole acetaldehyde + Ammonia + Hydrogen peroxide (R04674, EC 1.4.3.22, 1.4.3.4). Catalysed by monoamine oxidase: Maoa (110313452), Maob (110313782); diamine oxidase: 110317089, 110317172, 110316605, 110316610.
Methylimidazole acetaldehyde => Methylimidazoleacetic acid. Methylimidazole acetaldehyde + NAD+ + H2O <=> Methylimidazoleacetic acid + NADH + H+ (R04996, EC 1.2.1.5). Catalysed by aldehyde dehydrogenase (NAD(P)+): Aldh3a1 (110331990), 110327470, Aldh3b2 (110325520).
Carnosine => beta-Alanyl-N(pi)-methyl-L-histidine. S-Adenosyl-L-methionine + Carnosine <=> S-Adenosyl-L-homocysteine + beta-Alanyl-N(pi)-methyl-L-histidine (R02144, EC 2.1.1.22). Catalysed by carnosine N-methyltransferase: Carnmt1 (110331667).

[Compounds on the reference map, across all species]
L-Glutamate; 2-Oxoglutarate; L-Aspartate; 5-Phospho-alpha-D-ribose 1-diphosphate; L-Histidine; Carnosine; Histamine; N-Formimino-L-glutamate; Urocanate; L-Histidinol; N-Formyl-L-aspartate; N-Formyl-L-glutamate; L-Histidinol phosphate; N(pi)-Methyl-L-histidine; beta-Alanyl-N(pi)-methyl-L-histidine; 3-(Imidazol-4-yl)-2-oxopropyl phosphate; L-Histidinal; 1-(5-Phospho-D-ribosyl)-ATP; Phosphoribosyl-AMP; Imidazole-4-acetate; Imidazol-5-yl-pyruvate; N-Formimino-L-aspartate; 4-Imidazolone-5-propanoate; 1-(5-Phosphoribosyl)imidazole-4-acetate; D-erythro-1-(Imidazol-4-yl)glycerol 3-phosphate; 1-(5'-Phosphoribosyl)-5-amino-4-imidazolecarboxamide; 5-(5-Phospho-D-ribosylaminoformimino)-1-(5-phosphoribosyl)-imidazole-4-carboxamide; N-(5'-Phospho-D-1'-ribulosylformimino)-5-amino-1-(5''-phospho-D-ribosyl)-4-imidazolecarboxamide; N-Methylhistamine; Imidazole-4-acetaldehyde; (1-Ribosylimidazole)-4-acetate; 4-Imidazolone-5-acetate; 4-(beta-Acetylaminoethyl)imidazole; Hydantoin-5-propionate; Imidazole lactate; Ergothioneine; Thiourocanic acid; 4-Oxoglutaramate; Hercynine; Methylimidazole acetaldehyde; Methylimidazoleacetic acid; N-Carbamyl-L-glutamate; Isoglutamine; Formylisoglutamine; Dihydrourocanate; S-(Hercyn-2-yl)-L-cysteine S-oxide; gamma-L-Glutamyl-S-(hercyn-2-yl)-L-cysteine S-oxide

[Modules complete in this genome]
Histidine degradation, histidine => N-formiminoglutamate => glutamate (M00045)

[Related pathways]
Pentose phosphate pathway; Purine metabolism; Alanine, aspartate and glutamate metabolism
